Protein sumoylation in Catenaria anguillulae PL171

Class: Protein modification. Proteins placed by automatic annotation (unreviewed entries).

Other members. Genes: BCR44DRAFT_1414853 (A0A1Y2HKK5), BCR44DRAFT_1429557 (A0A1Y2HU17)
